# Inositol phosphate metabolism - Cupriavidus sp. USMAHM13
KEGG pathway ccup00562
Organism: Cupriavidus sp. USMAHM13 (Prokaryotes > Bacteria > Betaproteobacteria > Cupriavidus)
The steps and any description are KEGG's general ones. This genome's genes are matched to them by orthology.
Class: Metabolism > Carbohydrate metabolism

[Reactions]
- 1D-myo-Inositol 3-phosphate => myo-Inositol. 1D-myo-Inositol 3-phosphate + H2O <=> myo-Inositol + Orthophosphate (R01187, EC 3.1.3.25). Catalysed by myo-inositol-1(or 4)-monophosphatase: BKK81_08925.
- 1-Phosphatidyl-D-myo-inositol => Inositol 1-phosphate. 1-Phosphatidyl-D-myo-inositol + H2O <=> Inositol 1-phosphate + 1,2-Diacyl-sn-glycerol (R03332, EC 3.1.4.3). Catalysed by phospholipase C: BKK81_27840, BKK81_23150.
- Inositol 1-phosphate => myo-Inositol. Inositol 1-phosphate + H2O <=> myo-Inositol + Orthophosphate (R01185, EC 3.1.3.25). Catalysed by myo-inositol-1(or 4)-monophosphatase: BKK81_08925.
- 3-Oxopropanoate => Acetyl-CoA. 3-Oxopropanoate + CoA + NAD+ <=> Acetyl-CoA + CO2 + NADH + H+ (R00705, EC 1.2.1.18, 1.2.1.27). Catalysed by malonate-semialdehyde dehydrogenase (acetylating) / methylmalonate-semialdehyde dehydrogenase: BKK81_07645, BKK81_31025, BKK81_31855.
- 3-Oxopropanoate => Acetyl-CoA. 3-Oxopropanoate + CoA + NADP+ <=> Acetyl-CoA + CO2 + NADPH + H+ (R00706, EC 1.2.1.18). Catalysed by malonate-semialdehyde dehydrogenase (acetylating) / methylmalonate-semialdehyde dehydrogenase: BKK81_07645, BKK81_31025, BKK81_31855.
- Glycerone phosphate => D-Glyceraldehyde 3-phosphate. D-Glyceraldehyde 3-phosphate <=> Glycerone phosphate (R01015, EC 5.3.1.1). Catalysed by triosephosphate isomerase (TIM): BKK81_07920.
- myo-Inositol 4-phosphate => myo-Inositol. myo-Inositol 4-phosphate + H2O <=> myo-Inositol + Orthophosphate (R01186, EC 3.1.3.25). Catalysed by myo-inositol-1(or 4)-monophosphatase: BKK81_08925.
